# 12 > 5 > 5 > 2 > 3

Organism: Solanum tuberosum
Source: MapMan bin assignment (Mercator4 v7, UniTato)

Genes assigned to this bin (1):
- Soltu.DM.08G027900

Identifier: 12.5.5.2.3
Parent bin: Cell division > plastid division > plastidic peptidoglycan system > UDP-N-acetylmuramic acid pentapeptide formation
